Exopolysaccharide biosynthesis - Cryptomeria japonica (Japanese cedar)
KEGG pathway cjf00543
Organism: Cryptomeria japonica (Japanese cedar) (Eukaryotes > Plants > other Seed plants > Cypress family)
The steps and any description are KEGG's general ones. This genome's genes are matched to them by orthology.
Class: Metabolism > Glycan biosynthesis and metabolism

Genes
131051617: serine acetyltransferase 5 [K00640; EC 2.3.1.30]
